# Ribosome - Selenomonas sputigena
KEGG pathway ssg03010
Organism: Selenomonas sputigena (Prokaryotes > Bacteria > other Bacillota > Selenomonas)
Derived from the reference map by orthology, which does not show that the pathway is active here.
Class: Genetic Information Processing > Translation

Genes:
* Selsp_R0006: 16S ribosomal RNA [K01977]
* Selsp_R0020: 16S ribosomal RNA [K01977]
* Selsp_R0025: 16S ribosomal RNA [K01977]
* Selsp_R0063: 16S ribosomal RNA [K01977]
* Selsp_R0007: 23S ribosomal RNA [K01980]
* Selsp_R0021: 23S ribosomal RNA [K01980]
* Selsp_R0028: 23S ribosomal RNA [K01980]
* Selsp_R0062: 23S ribosomal RNA [K01980]
* Selsp_R0008: 5S ribosomal RNA [K01985]
* Selsp_R0022: 5S ribosomal RNA [K01985]
* Selsp_R0029: 5S ribosomal RNA [K01985]
* Selsp_R0061: 5S ribosomal RNA [K01985]
* Selsp_0515: ribosomal protein S2 [K02967]
* Selsp_1484: ribosomal protein S3 [K02982]
* Selsp_1464: ribosomal protein S4 [K02986]
* Selsp_1473: ribosomal protein S5 [K02988]
* Selsp_2088: 30S ribosomal protein S6 [K02990]
* Selsp_1494: ribosomal protein S7 [K02992]
* Selsp_1476: ribosomal protein S8 [K02994]
* Selsp_0748: ribosomal protein S9 [K02996]
* Selsp_1491: 30S ribosomal protein S10 [K02946]
* Selsp_1465: 30S ribosomal protein S11 [K02948]
* Selsp_1495: ribosomal protein S12 [K02950]
* Selsp_1466: 30S ribosomal protein S13 [K02952]
* Selsp_1477: ribosomal protein S14 [K02954]
* Selsp_0844: ribosomal protein S15 [K02956]
* Selsp_1446: ribosomal protein S16 [K02959]
* Selsp_1481: 30S ribosomal protein S17 [K02961]
* Selsp_2086: 30S ribosomal protein S18 [K02963]
* Selsp_1486: ribosomal protein S19 [K02965]
* Selsp_1517: 30S ribosomal protein S20 [K02968]
* Selsp_0594: ribosomal protein S21 [K02970]
* Selsp_0774: ribosomal protein L1 [K02863]
* Selsp_1487: ribosomal protein L2 [K02886]
* Selsp_1490: 50S ribosomal protein L3 [K02906]
* Selsp_1489: ribosomal protein L4/L1e [K02926]
* Selsp_1478: ribosomal protein L5 [K02931]
* Selsp_1475: ribosomal protein L6 [K02933]
* Selsp_1496: ribosomal protein L7Ae/L30e/S12e/Gadd45 [K07590]
* Selsp_2052: ribosomal protein L9 [K02939]
* Selsp_0775: ribosomal protein L10 [K02864]
* Selsp_0773: ribosomal protein L11 [K02867]
* Selsp_0776: ribosomal protein L7/L12 [K02935]
* Selsp_0747: ribosomal protein L13 [K02871]
* Selsp_1480: ribosomal protein L14 [K02874]
* Selsp_1471: ribosomal protein L15 [K02876]
* Selsp_1483: ribosomal protein L16 [K02878]
* Selsp_1462: ribosomal protein L17 [K02879]
* Selsp_1474: ribosomal protein L18 [K02881]
* Selsp_0578: ribosomal protein L19 [K02884]
* Selsp_1277: ribosomal protein L20 [K02887]
* Selsp_0733: ribosomal protein L21 [K02888]
* Selsp_1485: ribosomal protein L22 [K02890]
* Selsp_1488: Ribosomal protein L25/L23 [K02892]
* Selsp_1479: ribosomal protein L24 [K02895]
* Selsp_0735: ribosomal protein L27 [K02899]
* Selsp_0813: ribosomal protein L28 [K02902]
* Selsp_1482: ribosomal protein L29 [K02904]
* Selsp_1472: ribosomal protein L30 [K02907]
* Selsp_2189: ribosomal protein L31 [K02909]
* Selsp_1731: 50S ribosomal protein L32 [K02911]
* Selsp_0770: ribosomal protein L33 [K02913]
* Selsp_2298: ribosomal protein L34 [K02914]
* Selsp_1278: ribosomal protein L35 [K02916]
* Selsp_1467: 50S ribosomal protein L36 [K02919]
